Organism: Triticum dicoccoides
Source: MapMan bin assignment (PLAZA 5.0)

Genes assigned to this bin (6):
- TRIDC5BG055770
- LOC119354572 (serine/threonine-protein kinase SRPK-like)
- TRIDC5AG051580
- TRIDC5BG060660
- LOC119363618 (serine/threonine-protein kinase SRPK-like)
- TRIDC5AG056550

MapMan bin: Protein modification > phosphorylation > CMGC protein kinase superfamily > protein kinase (SRPK)
Identifier: 18.4.3.5
Parent bin: Protein modification > phosphorylation > CMGC protein kinase superfamily
